A KEGG organism pathway
Organism: Pelecanus crispus (Dalmatian pelican) (Eukaryotes > Animals > Birds > other Neoaves)
Genes are placed on KEGG's reference pathway by orthology. The organism may not use every step.

Reaction sequence 1:
1) Dolichyl phosphate => N-Acetyl-D-glucosaminyldiphosphodolichol. UDP-N-acetyl-alpha-D-glucosamine + Dolichyl phosphate <=> UMP + N-Acetyl-D-glucosaminyldiphosphodolichol (R05969, EC 2.7.8.15). Catalysed by UDP-N-acetylglucosamine--dolichyl-phosphate N-acetylglucosaminephosphotransferase: DPAGT1 (104033438).
2) N-Acetyl-D-glucosaminyldiphosphodolichol => N,N'-Chitobiosyldiphosphodolichol. UDP-N-acetyl-D-glucosamine + N-Acetyl-D-glucosaminyldiphosphodolichol <=> UDP + N,N'-Chitobiosyldiphosphodolichol (R05970, EC 2.4.1.141). Catalysed by beta-1,4-N-acetylglucosaminyltransferase: ALG14 (104035779).
3) N,N'-Chitobiosyldiphosphodolichol => (GlcNAc)2 (Man)1 (PP-Dol)1. GDP-D-mannose + N,N'-Chitobiosyldiphosphodolichol <=> GDP + G00003 (R05972, EC 2.4.1.142). Catalysed by beta-1,4-mannosyltransferase: ALG1 (104027457).
4) (GlcNAc)2 (Man)1 (PP-Dol)1 => (GlcNAc)2 (Man)2 (PP-Dol)1. GDP-D-mannose + G00003 <=> GDP + G00004 (R05973, EC 2.4.1.132). Catalysed by alpha-1,3/alpha-1,6-mannosyltransferase: ALG2 (104024256).
5) (GlcNAc)2 (Man)2 (PP-Dol)1 => (GlcNAc)2 (Man)3 (PP-Dol)1. GDP-D-mannose + G00004 <=> GDP + G00005 (R06238, EC 2.4.1.257). Catalysed by alpha-1,3/alpha-1,6-mannosyltransferase: ALG2.
6) (GlcNAc)2 (Man)3 (PP-Dol)1 => (GlcNAc)2 (Man)4 (PP-Dol)1. G00005 + GDP-D-mannose <=> G10526 + GDP (R06127, EC 2.4.1.131). Catalysed by alpha-1,2-mannosyltransferase: ALG11 (104033104).
7) (GlcNAc)2 (Man)4 (PP-Dol)1 => (GlcNAc)2 (Man)5 (PP-Dol)1. G10526 + GDP-D-mannose <=> G00006 + GDP (R06128, EC 2.4.1.131). Catalysed by alpha-1,2-mannosyltransferase: ALG11.
8) (GlcNAc)2 (Man)5 (PP-Dol)1 => (GlcNAc)2 (Man)6 (PP-Dol)1. Dolichyl phosphate D-mannose + G00006 <=> Dolichyl phosphate + G10595 (R06258, EC 2.4.1.258). Catalysed by alpha-1,3-mannosyltransferase: ALG3 (104034328).
9) (GlcNAc)2 (Man)6 (PP-Dol)1 => (GlcNAc)2 (Man)7 (PP-Dol)1. Dolichyl phosphate D-mannose + G10595 <=> Dolichyl phosphate + G10596 (R06259, EC 2.4.1.259). Catalysed by alpha-1,2-mannosyltransferase: ALG9 (104038508).
10) (GlcNAc)2 (Man)7 (PP-Dol)1 => (GlcNAc)2 (Man)8 (PP-Dol)1. Dolichyl phosphate D-mannose + G10596 <=> Dolichyl phosphate + G10597 (R06260, EC 2.4.1.260). Catalysed by alpha-1,6-mannosyltransferase: ALG12 (104032009).
11) (GlcNAc)2 (Man)8 (PP-Dol)1 => (GlcNAc)2 (Man)9 (PP-Dol)1. Dolichyl phosphate D-mannose + G10597 <=> Dolichyl phosphate + G00007 (R06261, EC 2.4.1.261). Catalysed by alpha-1,2-mannosyltransferase: ALG9.
12) From the substrate of step 1: Dolichyl phosphate => Dolichyl beta-D-glucosyl phosphate. UDP-glucose + Dolichyl phosphate <=> UDP + Dolichyl beta-D-glucosyl phosphate (R01005, EC 2.4.1.117). Catalysed by dolichyl-phosphate beta-glucosyltransferase: ALG5 (104038509).
13) Dolichyl beta-D-glucosyl phosphate + (GlcNAc)2 (Man)9 (PP-Dol)1 => (Glc)1 (GlcNAc)2 (Man)9 (PP-Dol)1. Dolichyl D-glucosyl phosphate + G00007 <=> Dolichyl phosphate + G10598 (R06262, EC 2.4.1.267). Catalysed by alpha-1,3-glucosyltransferase: ALG6 (104035037).
14) (Glc)1 (GlcNAc)2 (Man)9 (PP-Dol)1 => (Glc)2 (GlcNAc)2 (Man)9 (PP-Dol)1. Dolichyl D-glucosyl phosphate + G10598 <=> Dolichyl phosphate + G10599 (R06263, EC 2.4.1.265). Catalysed by alpha-1,3-glucosyltransferase: ALG8 (104028755).
15) (Glc)2 (GlcNAc)2 (Man)9 (PP-Dol)1 => (Glc)3 (GlcNAc)2 (Man)9 (PP-Dol)1. Dolichyl D-glucosyl phosphate + G10599 <=> Dolichyl phosphate + G00008 (R06264, EC 2.4.1.256). Catalysed by alpha-1,2-glucosyltransferase: ALG10 (104028190).

Reaction sequence 2 (genes listed for only part of it):
1) (GlcNAc)3 (Man)5 (Asn)1 => (GlcNAc)3 (Man)3 (Asn)1. Reaction R05984. No gene is listed for this step.
2) (GlcNAc)3 (Man)3 (Asn)1 => (GlcNAc)4 (Man)3 (Asn)1. UDP-N-acetyl-D-glucosamine + G00014 <=> UDP + G00015 (R05985, EC 2.4.1.143). Catalysed by alpha-1,6-mannosyl-glycoprotein beta-1,2-N-acetylglucosaminyltransferase: MGAT2 (104038129).
3) (GlcNAc)4 (Man)3 (Asn)1 => (GlcNAc)5 (Man)3 (Asn)1. UDP-N-acetyl-D-glucosamine + G00015 <=> UDP + G00019 (R05986, EC 2.4.1.144). Catalysed by beta-1,4-mannosyl-glycoprotein beta-1,4-N-acetylglucosaminyltransferase: MGAT3 (104028107).
4) From the product of step 2: (GlcNAc)4 (Man)3 (Asn)1 => (GlcNAc)5 (Man)3 (Asn)1. UDP-N-acetyl-D-glucosamine + G00015 <=> UDP + G00020 (R05987, EC 2.4.1.145). Catalysed by alpha-1,3-mannosylglycoprotein beta-1,4-N-acetylglucosaminyltransferase A/B: MGAT4B (104028528), MGAT4A (104033098), MGAT4D (104037120).
5) (GlcNAc)5 (Man)3 (Asn)1 => (GlcNAc)6 (Man)3 (Asn)1. UDP-N-acetyl-D-glucosamine + G00020 <=> UDP + G00021 (R05991, EC 2.4.1.155). Catalysed by alpha-1,3(6)-mannosylglycoprotein beta-1,6-N-acetyl-glucosaminyltransferase: MGAT5 (104038971); mannosyl alpha-1,6-glycoprotein beta-1,6-N-acetyl-glucosaminyltransferase, isozyme B: MGAT5B (104034593).
6) (GlcNAc)6 (Man)3 (Asn)1 => (GlcNAc)7 (Man)3 (Asn)1. UDP-N-acetyl-D-glucosamine + G00021 <=> UDP + G00022 (R05992, EC 2.4.1.201). Catalysed by alpha-1,3-mannosylglycoprotein beta-1,4-N-acetylglucosaminyltransferase C: 104029440, MGAT4C (104038220).
7) From the product of step 2: (GlcNAc)4 (Man)3 (Asn)1 => Core fucose. GDP-L-fucose + G00015 <=> GDP + Core fucose (R05988, EC 2.4.1.68). Catalysed by glycoprotein 6-alpha-L-fucosyltransferase: FUT8 (104034782).
8) Core fucose => (Gal)2 (GlcNAc)4 (LFuc)1 (Man)3 (Asn)1. 2 UDP-D-galactose + Core fucose <=> 2 UDP + G00017 (R05989, EC 2.4.1.38). Catalysed by beta-1,4-galactosyltransferase 1: B4GALT1 (104025828); beta-1,4-galactosyltransferase 2: B4GALT2 (104037999); beta-1,4-galactosyltransferase 3: B4GALT3 (104027585).
9) (Gal)2 (GlcNAc)4 (LFuc)1 (Man)3 (Asn)1 => DS 3. 2 CMP-N-acetylneuraminate + G00017 <=> 2 CMP + DS 3 (R05990, EC 2.4.3.1). Catalysed by beta-galactoside alpha-2,6-sialyltransferase (sialyltransferase 1): ST6GAL1 (104032303).

Further reactions:
* (GlcNAc)2 (Man)8 (Asn)1 => (GlcNAc)2 (Man)5 (Asn)1. G10694 + 3 H2O <=> G00012 + 3 D-Mannose (R12479, EC 3.2.1.113). Catalysed by mannosyl-oligosaccharide alpha-1,2-mannosidase: MAN1A2 (104027393), MAN1C1 (104036105).
* (Glc)3 (GlcNAc)2 (Man)9 (PP-Dol)1 + Protein asparagine => Dolichyl diphosphate + (Glc)3 (GlcNAc)2 (Man)9 (Asn)1. Protein asparagine + G00008 <=> Dolichyl diphosphate + G00009 (R05976, EC 2.4.99.18). Catalysed by dolichyl-diphosphooligosaccharide---protein glycosyltransferase: STT3A (104029207), STT3B (104034856); dolichyl-diphosphooligosaccharide---protein glycosyltransferase subunit 1 (ribophorin I): RPN1 (104028506); dolichyl-diphosphooligosaccharide---protein glycosyltransferase subunit 2 (ribophorin II): RPN2 (104030896); dolichyl-diphosphooligosaccharide---protein glycosyltransferase subunit DDOST/WBP1: DDOST (104032789); dolichyl-diphosphooligosaccharide---protein glycosyltransferase subunit MAGT1/TUSC3: MAGT1 (104031939); oligosaccharyltransferase complex subunit OSTC: OSTC (104035195); transmembrane protein 258: TMEM258 (104028979).
* Dolichol => Dolichyl phosphate. CTP + Dolichol <=> CDP + Dolichyl phosphate (R01018, EC 2.7.1.108). Catalysed by dolichol kinase: DOLK (104036755).
* GDP-mannose + Dolichyl phosphate => Dolichyl phosphate D-mannose. GDP-mannose + Dolichyl phosphate <=> GDP + Dolichyl phosphate D-mannose (R01009, EC 2.4.1.83). Catalysed by dolichol-phosphate mannosyltransferase: DPM1 (104036600); dolichol phosphate-mannose biosynthesis regulatory protein: DPM2 (104026115).
* (GlcNAc)2 (Man)5 (Asn)1 => (GlcNAc)3 (Man)5 (Asn)1. UDP-N-acetyl-D-glucosamine + G00012 <=> UDP + G00013 (R05983, EC 2.4.1.101). Catalysed by alpha-1,3-mannosyl-glycoprotein beta-1,2-N-acetylglucosaminyltransferase: MGAT1 (104023975).
* Dolichyl diphosphate => Dolichyl phosphate. Dolichyl diphosphate + H2O <=> Dolichyl phosphate + Orthophosphate (R01004, EC 3.6.1.43). Catalysed by dolichyldiphosphatase: DOLPP1 (104030579).
* Polyprenol => Dolichol. Dolichol + NADP+ <=> Polyprenol + NADPH + H+ (R12299, EC 1.3.1.94). Catalysed by 3-oxo-5-alpha-steroid 4-dehydrogenase 3 / polyprenol reductase: SRD5A3 (104026375).
* ditrans,polycis-Polyprenal => Dolichal. Dolichal + NADP+ <=> ditrans,polycis-Polyprenal + NADPH + H+ (R13444, EC 1.3.1.94). Catalysed by 3-oxo-5-alpha-steroid 4-dehydrogenase 3 / polyprenol reductase: SRD5A3.

Interactions and regulation (reference wiring, genes placed by orthology):
* MAN1A2/MAN1C1 is linked to MGAT1 (relation type not given).

Other genes on the map:
* ST6GAL2 (104033047): LOW QUALITY PROTEIN: beta-galactoside alpha-2,6-sialyltransferase 2 [K00779; EC 2.4.3.1]

This pathway is N-Glycan biosynthesis - Pelecanus crispus (Dalmatian pelican).
KEGG pathway pcri00510
Class: Metabolism > Glycan biosynthesis and metabolism

N-glycans or asparagine-linked glycans are major constituents of glycoproteins in eukaryotes. N-glycans are covalently attached to asparagine with the consensus sequence of Asn-X-Ser/Thr by an N-glycosidic bond, GlcNAc b1- Asn. Biosynthesis of N-glycans begins on the cytoplasmic face of the ER membrane with the transferase reaction of UDP-GlcNAc and the lipid-like precursor P-Dol (dolichol phosphate) to generate GlcNAc a1- PP-Dol. After sequential addition of monosaccharides by ALG glycosyltransferases, the N-glycan precursor is attached by the OST (oligosaccharyltransferase) complex to the polypeptide chain that is being synthesized and translocated through the ER membrane. The protein-bound N-glycan precursor is subsequently trimmed, extended, and modified in the ER and Golgi by a complex series of reactions catalyzed by membrane-bound glycosidases and glycosyltransferases. N-glycans thus synthesized are classified into three types: high-mannose type, complex type, and hybrid type. Defects in N-glycan biosynthesis lead to a variety of human diseases known as congenital disorders of glycosylation.
